CMP-3-deoxy-D-manno-octulosonate biosynthesis in Neisseria animalis

Class: Nucleotide-sugar biosynthesis. Proteins placed by automatic annotation (unreviewed entries).

Sub-pathway: CMP-3-deoxy-D-manno-octulosonate from 3-deoxy-D-manno-octulosonate and CTP
Step 1 of 1: 3-deoxy-manno-octulosonate cytidylyltransferase (EC 2.7.7.38). Genes: kdsB (D0T90_08305, A0A5P3MUY3)
  3-deoxy-alpha-D-manno-oct-2-ulosonate + CTP = CMP-3-deoxy-beta-D-manno-octulosonate + diphosphate [RHEA:23448]
